Pathway: Homologous recombination - Candidatus Kinetoplastidibacterium desouzai
KEGG pathway kde03440
Organism: Candidatus Kinetoplastidibacterium desouzai (Prokaryotes > Bacteria > Betaproteobacteria > Kinetoplastidibacterium)
Derived from the reference map by orthology, which does not show that the pathway is active here.
Class: Genetic Information Processing > Replication and repair

## Genes
* CDSE_0553: single-stranded-DNA-specific exonuclease [K07462; EC 3.1.-.-]
* CDSE_0139: single-strand DNA-binding protein [K03111]
* CDSE_0733: DNA repair protein RecO [K03584]
* CDSE_0363: recombination protein RecR [K06187]
* CDSE_0441: recombination protein RecA [K03553]
* CDSE_0674: DNA polymerase I [K02335; EC 2.7.7.7]
* CDSE_0840: holliday junction DNA helicase RuvA [K03550]
* CDSE_0842: holliday junction DNA helicase RuvB [K03551; EC 5.6.2.4]
* CDSE_0839: crossover junction endodeoxyribonuclease RuvC [K01159; EC 3.1.21.10]
* CDSE_0606: ATP-dependent DNA helicase RecG [K03655; EC 5.6.2.4]
* CDSE_0431: DNA polymerase III subunit alpha [K02337; EC 2.7.7.7]
* CDSE_0207: DNA polymerase III subunit beta [K02338; EC 2.7.7.7]
* CDSE_0361: DNA polymerase III subunit gamma/tau [K02343; EC 2.7.7.7]
* CDSE_0402: DNA polymerase III, delta subunit [K02340; EC 2.7.7.7]
* CDSE_0594: DNA polymerase III subunit delta' [K02341; EC 2.7.7.7]
* CDSE_0016: DNA polymerase III subunit epsilon [K02342; EC 2.7.7.7]
* CDSE_0730: DNA polymerase III subunit chi [K02339; EC 2.7.7.7]
* CDSE_0270: superfamily II primosomal protein N' [K04066; EC 5.6.2.4]
* CDSE_0634: primosomal replication protein N [K02686]
